# ACVR2B
Organism: Homo sapiens
Evidence: text mining, prediction, high-throughput screens or automatic expansion of pathway diagrams; not curated as such by hand
Identifier: Q13705
Protein name: Activin receptor type-2B

Text-mined or predicted regulation:
Transcription factors without a cited paper, each regulates transcription of ACVR2B: CTCF, EGR1, FOXA1, HNF4A, STAT1, TFAP2C [PAZAR, DoRothEA confidence D]; E2F1 [ENCODE-proximal, PAZAR, DoRothEA confidence D]; SETDB1 [ReMap, DoRothEA confidence D]